PpGpp biosynthesis in Tissierella creatinophila DSM 6911

Class: Purine metabolism. Proteins placed by automatic annotation (unreviewed entries).

Sub-pathway: ppGpp from GTP
Step 1 of 2: GTP diphosphokinase (EC 2.7.6.5). Genes: relA (TICRE_22740, A0A1U7M2Y1)
  GTP + ATP = guanosine 3'-diphosphate 5'-triphosphate + AMP [RHEA:22088]

Not placed at a step:
Other members. Genes: TICRE_12130 (A0A1U7M687)
